Glycosylphosphatidylinositol-anchor biosynthesis in Acromyrmex insinuator

Class: Glycolipid biosynthesis. Proteins placed by automatic annotation (unreviewed entries).

Other members. Genes: Pigc (G6Z75_0007760, A0A836E921), Pigw (G6Z75_0004543, A0A836E955), Pigm (G6Z75_0012848, A0A836EC55), Pigu (G6Z75_0008764, A0A836EE48), Pigl (G6Z75_0005104, A0A836EIZ3), Pigk (G6Z75_0012592, A0A836EUX9), Pigg (G6Z75_0006891, A0A836EV43), Pigo (G6Z75_0000171, A0A836EVT8), Pigf (G6Z75_0005478, A0A836F249), Pigv (G6Z75_0003646, A0A836J8G9), Pigs (G6Z75_0013609, A0A836JBQ5), Pign (G6Z75_0004266, A0A836JD96), Pigp (G6Z75_0005944, A0A836JE90), Pigx (G6Z75_0011360, A0A836JEN2)
